Lipopolysaccharide biosynthesis in Shewanella carassii
Subsystem of 1987584.7 (emmamglass/ProbioticsAndWomensHealth), a genome-scale metabolic model of Shewanella carassii. It holds 21 reactions and 25 genes.
The model file names no subsystems; reactions are grouped by the subsystem or pathway that their identifiers have in BiGG, VMH, KEGG or MetaCyc, so a group may be only a fragment of its pathway.
Identifiers like salg:BS332_20120 are KEGG genes, often of other species, which seem to stand in for this genome's matching genes.

1. D-Glycero-Alpha-D-Manno-Heptose 1,7-Bisphosphate 7-Phosphohydrolase, EC 3.1.3.83
   (5R)-5-[(1R)-1-hydroxy-2-(phosphonatooxy)ethyl]-1-O-phosphonato-alpha-D-lyxopyranose + H2O ⇌ 1-O-phosphonato-D-glycero-alpha-D-manno-heptopyranose + Phosphate  (cytosol)
   Genes: salg:BS332_20120 or cjz:M635_02805

2. sedoheptulose 7-phosphate isomerase, EC 5.3.1.28
   Sedoheptulose7-phosphate ⇌ D-Glycero-D-manno-heptose7-phosphate  (cytosol)
   Genes: hco:LOKO_00499

3. D-glycero-D-manno-heptose 7-phosphate kinase, EC 2.7.1.167
   ATP + D-Glycero-D-manno-heptose7-phosphate ⇌ ADP + H+ + D-Glycero-D-manno-heptose1-7-bisphosphate  (cytosol)
   Genes: shn:Shewana3_0849

4. D-Glycero-Beta-D-Manno-Heptose 1,7-Bisphosphate 7-Phosphohydrolase, EC 3.1.3.82
   D-Glycero-D-manno-heptose1-7-bisphosphate + H2O ⇌ D-Glycero-D-manno-heptose1-phosphate + Phosphate  (cytosol)
   Genes: salg:BS332_20120 or cjz:M635_02805

5. D-glycero-D-manno-hepose 1-phosphate adenyltransferase, EC 2.7.7.70
   ATP + D-Glycero-D-manno-heptose1-phosphate → ADP-D-glycero-D-manno-heptose + PPi  (cytosol)
   Genes: shn:Shewana3_0849

6. ADP-D-glycero-D-manno-heptose 6-epimerase, EC 5.1.3.20
   ADP-D-glycero-D-manno-heptose ⇌ ADP-L-glycero-D-manno-heptose  (cytosol)

7. D-glycero-alpha-D-manno-heptose 7-phosphate aldose-ketose-isomerase, EC 5.3.1.28
   Sedoheptulose7-phosphate ⇌ (5R)-5-[(1R)-1-hydroxy-2-(phosphonatooxy)ethyl]-alpha-D-lyxopyranose  (cytosol)
   Genes: hco:LOKO_00499

8. 2-Dehydro-3-deoxy-D-octonate-8-phosphate, EC 2.5.1.55, 4.1.2.16
   D-Arabinose5-phosphate + H2O + Phosphoenolpyruvate → Phosphate + 3-Deoxy-D-manno-octulosonate8-phosphate  (cytosol)
   Genes: salg:BS332_01735

9. 3-Deoxy-Manno-Octulosonate-8-Phosphatase, EC 3.1.3.45
   3-Deoxy-D-manno-octulosonate8-phosphate + H2O → Phosphate + KDO  (cytosol)
   Genes: era:ERE_05920 or salg:BS332_03705

10. CTP:3-deoxy-D-manno-octulosonate cytidylyltransferase, EC 2.7.7.38
   KDO + CTP → CMP-KDO + PPi + H+  (cytosol)
   Genes: salg:BS332_18900 or lyj:FKV23_08795

11. Cmp-3-Deoxy-D-Manno-Oct-2-Ulosonate:(Kdo)-Lipid Iva 3-Deoxy-D-Manno-Oct-2-Ulosonate Transferase, EC 2.4.99.13
   KDO-lipid IV(A) + CMP-KDO ⇌ kdo2-lipid iva + CMP + H+  (cytosol)
   Genes: hhl:Halha_2401 or salg:BS332_07555

12. LAUROYLACYLTRAN-RXN, EC 2.3.1.-, 2.3.1.241
   kdo2-lipid iva + Dodecanoyl-ACP ⇌ Lauroyl-KDO2-lipid IV(A) + ACP  (cytosol)
   Genes: salg:BS332_11435

13. Endotoxin Synthesis (myristoyl transferase), EC 2.3.1.-
   kdo2-lipid a + ACP ⇌ Lauroyl-KDO2-lipid IV(A) + Myristoyl-ACP  (cytosol)
   Genes: btrh:F543_17070 or salg:BS332_17095

14. (R)-3-Hydroxytetradecanoly-[Acyl-Carrier-Protein]:Udp-N-Acetyl-Glucosamine 3-O-(3-Hydroxytetradecanoyl)Transferase, EC 2.3.1.129
   UDP-N-acetylglucosamine + H+ + HMA ⇌ UDP-3-O-(beta-hydroxymyristoyl)-N-acetylglucosamine + ACP  (cytosol)
   Genes: smav:CFF01_06200

15. LpxC deacetylase, EC 3.5.1.108
   UDP-3-O-(beta-hydroxymyristoyl)-N-acetylglucosamine + H2O ⇌ UDP-3-O-(beta-hydroxymyristoyl)-D-glucosamine + Acetate  (cytosol)
   Genes: salg:BS332_09500

16. (3R)-3-Hydroxymyristoyl-[Acyl-Carrier Protein]:Udp-3-O-[(3R)-3-Hydroxymyristoyl]-Alpha-D-Glucosamine N-Acetyltransferase, EC 2.3.1.191
   UDP-2,3-bis(3-hydroxytetradecanoyl)glucosamine + ACP ⇌ UDP-3-O-(beta-hydroxymyristoyl)-D-glucosamine + HMA  (cytosol)
   Genes: sse:Ssed_3151

17. Cmp-3-Deoxy-D-Manno-Oct-2-Ulosonate:Lipid Iva 3-Deoxy-D-Manno-Oct-2-Ulosonate Transferase, EC 2.4.99.12
   CMP-KDO + Lipid IV(A) ⇌ KDO-lipid IV(A) + CMP + H+  (cytosol)
   Genes: hhl:Halha_2401 or salg:BS332_07555

18. Atp:(Kdo)-Lipid Iva 3-Deoxy-Alpha-D-Manno-Oct-2-Ulopyranose 4-Phosphotransferase, EC 2.7.1.166
   ATP + KDO-lipid IV(A) ⇌ 4-O-Phospho-alpha-Kdo-(2->6)-lipid IVA + ADP + H+  (cytosol)
   Genes: salg:BS332_07560

19. Udp-2,3-Diacylglucosamine Pyrophosphatase, EC 3.6.1.54
   H2O + UDP-2,3-bis(3-hydroxytetradecanoyl)glucosamine → 2 H+ + UMP + Lipid X  (cytosol)
   Genes: salg:BS332_15585 or ark:D6B99_13915

20. Udp-2,3-Bis(3-Hydroxytetradecanoyl)Glucosamine:2,3-Bis-(3-Hydroxytetradecanoyl)-Alpha-D-Glucosaminyl-1-Phosphate 2,3-Bis(3-Hydroxytetradecanoyl)-Glucosaminyltransferase, EC 2.4.1.182
   UDP-2,3-bis(3-hydroxytetradecanoyl)glucosamine + Lipid X ⇌ Lipid A disaccharide + UDP  (cytosol)
   Genes: bacc:BRDCF_p905 or salg:BS332_00550

21. Lipid-A 4'-Kinase, EC 2.7.1.130
   ATP + Lipid A disaccharide ⇌ ADP + H+ + Lipid IV(A)  (cytosol)
   Genes: net:Neut_2110 or paeu:BN889_03330 or salg:BS332_20975

Genes: btrh:F543_17070, salg:BS332_17095, salg:BS332_20120, cjz:M635_02805, salg:BS332_11435, salg:BS332_18900, lyj:FKV23_08795, salg:BS332_09500, smav:CFF01_06200, bacc:BRDCF_p905, salg:BS332_00550, net:Neut_2110, paeu:BN889_03330, salg:BS332_20975, hco:LOKO_00499, hhl:Halha_2401, salg:BS332_07555, era:ERE_05920, salg:BS332_03705, salg:BS332_01735, sse:Ssed_3151, salg:BS332_15585, ark:D6B99_13915, salg:BS332_07560, shn:Shewana3_0849